Carbohydrate-active enzymes of one genome, by CAZy family (locus or protein name [GenBank protein]).
Glycoside Hydrolases (GH) in 6 proteins; GlycosylTransferases (GT) in 13 proteins; Carbohydrate Esterases (CE) in 6 proteins; Carbohydrate-Binding Modules (CBM) in 6 proteins

GH3 (1): Clos_2373 [ABW19905.1]
GH18 (1): Clos_1547 [ABW19090.1]
GH23 (1): Clos_1208 [ABW18754.1]
GH25 (1): Clos_2439 [ABW19971.1]
GH39 (1): Clos_0056 [ABW17626.1]
GT2 (3): Clos_0614 [ABW18174.1]; Clos_0639 [ABW18199.1]; Clos_1598 [ABW19141.1]
GT26 (1): Clos_2269 [ABW19802.1]
GT28 (2): Clos_0260 (fragment) [ABW17823.1]; Clos_1379 [ABW18923.1]
GT51 (1): Clos_1788 [ABW19328.1]
GT119 (4): Clos_2074 [ABW19610.1]; Clos_1378 [ABW18922.1]; Clos_2577 [ABW20108.1]; Clos_2351 [ABW19883.1]
GTnc (2): Clos_1522 [ABW19065.1]; Clos_2509 [ABW20040.1]
CE4 (6): Clos_1160 [ABW18706.1]; Clos_1535 [ABW19078.1]; Clos_2018 [ABW19555.1]; Clos_2108 [ABW19644.1]; Clos_2346 (possible fragment) [ABW19878.1]; Clos_2816 [ABW20347.1]
CBM50 (3): Clos_0920 [ABW18467.1]; Clos_1161 [ABW18707.1]; Clos_2792 [ABW20323.1]
CBM50+CBM50 (1): Clos_2547 [ABW20078.1]
CBM50+CBM50+CBM50+CBM50+CBM50+CBM50+CBM50+CBM50+CBM50+CBM50+CBM50+CBM50 (1): Clos_1944 [ABW19482.1]
CBM50+GH18 (1): Clos_0408 [ABW17970.1]

This is Alkaliphilus oremlandii OhILAs.